Autophagy - animal - Lycorma delicatula (spotted lanternfly)
KEGG pathway lda04140
Organism: Lycorma delicatula (spotted lanternfly) (Eukaryotes > Animals > Insects > other Insecta)
The steps and any description are KEGG's general ones. This genome's genes are matched to them by orthology.
Only part of this genome's gene assignments is listed here.
Class: Cellular Processes > Transport and catabolism

Autophagy (or macroautophagy) is a cellular catabolic pathway involving in protein degradation, organelle turnover, and non-selective breakdown of cytoplasmic components, which is evolutionarily conserved among eukaryotes and exquisitely regulated. This progress initiates with production of the autophagosome, a double-membrane intracellular structure of reticular origin that engulfs cytoplasmic contents and ultimately fuses with lysosomes for cargo degradation. Autophagy is regulated in response to extra- or intracellular stress and signals such as starvation, growth factor deprivation and ER stress. Constitutive level of autophagy plays an important role in cellular homeostasis and maintains quality control of essential cellular components.

[Interactions and regulation (reference wiring, genes placed by orthology)]
Pi3K92E/Pi3K21B activates Phosphatidylinositol-3,4,5-trisphosphate by phosphorylation.
Phosphatidylinositol-3,4,5-trisphosphate activates Pdk1.
Pdk1 activates Akt by phosphorylation.
Akt inhibits the complex of gig + Tsc1 by phosphorylation.
The complex of gig + Tsc1 inhibits Rheb.
Rheb activates the complex of raptor + mTor + PRAS40.
The complex of raptor + mTor + PRAS40 activates Tap42 and S6k.
The complex of raptor + mTor + PRAS40 inhibits Atg1 and Atg13 by phosphorylation.
Tap42 activates mts.
mts inhibits Atg1 by dephosphorylation.
Atg1 activates Atg2, Atg17, Atg13 and Atg6 by phosphorylation.
Atg1 activates Atg14.
Atg1 binds Atg101/142322971 [ATG101].
Atg13 activates Atg9 and Atg14.
Atg13 binds Atg17 and Atg101/142322971 [ATG101].
Atg17 activates 142332628 [ATG16L1].
Atg14 activates 142325120 [NRBF2].
Atg14 binds Atg6.
Atg6 activates 142325120 [NRBF2] and Pi3K59F.
142325120 [NRBF2] activates Pi3K59F.
Pi3K59F activates 1-Phosphatidyl-D-myo-inositol by phosphorylation.
Atg2 binds Atg18a.
Atg18a activates 142332628 [ATG16L1].
142325138 [PTEN] inhibits Phosphatidylinositol-3,4,5-trisphosphate by dephosphorylation.
Ras85D group (Ras85D, Ras64B, 142322071 [KRAS], 142334108 [MRAS]) indirectly activates Pdk1.
Dsor1 activates 142323015 [ERK] by phosphorylation.
142323015 [ERK] activates the complex of gig + Tsc1 by phosphorylation.
Rab8/Rab39 binds GDP.
Rab8/Rab39 binds GTP.
sima indirectly activates BNIP3.
BNIP3 inhibits Rheb.
The complex of RagA-B + RagC-D activates the complex of raptor + mTor + PRAS40.
Lkb1 activates AMPKalpha by phosphorylation.
AMPKalpha activates the complex of gig + Tsc1 by phosphorylation.
AMPKalpha inhibits raptor by phosphorylation.
raptor binds mTor.
142323323 [CAMKK2] activates AMPKalpha by phosphorylation.
142328259 [MAP3K7] activates AMPKalpha by phosphorylation.
Pka-C1/142319971 [PKA] inhibits AMPKalpha, Atg1, Atg13 and Atg8a by phosphorylation.
Pka-C1/142319971 [PKA] activates PRAS40 by phosphorylation.
PRAS40 inhibits mTor and raptor.
Itpr inhibits Atg6.
Traf6 activates Atg1 by ubiquitination.
TP53INP activates Atg8a.
Syx17 activates Atg14.
EndoB activates Uvrag and Atg9.
Uvrag indirectly inhibits Atg14.
Uvrag activates Rubicon and Atg6.
Rubicon indirectly inhibits Pi3K59F.
PEK activates eIF2alpha by phosphorylation.
Gcn2 activates eIF2alpha by phosphorylation.
142317274 [DAPK] activates Atg6 by phosphorylation.
Dsp1 activates Atg6.
Vps15 activates Pi3K59F.
142323412 [MTMR3_4] inhibits 1-Phosphatidyl-1D-myo-inositol 3-phosphate by dephosphorylation.
1-Phosphatidyl-1D-myo-inositol 3-phosphate activates Atg18a and 142331066 [ZFYVE1].
EDTP inhibits 1-Phosphatidyl-1D-myo-inositol 3-phosphate by dephosphorylation.
Atg7 activates Atg12 and Atg8a.
Atg12 binds Atg5.
Atg10 activates Atg12.
142332628 [ATG16L1] binds the complex of Atg5 + Atg12.
The complex of Atg12 + Atg5 + 142332628 [ATG16L1] activates Atg3.
The complex of Atg12 + Atg5 + 142332628 [ATG16L1] indirectly activates Atg8a.
Atg3 activates Atg8a.
142319756 [ATG4] activates Atg8a.
Phosphatidylethanolamine binds Atg8a.
Atg8a binds bchs.
bchs binds RpL40/RpS27A.
Syx17 binds Snap29.
Ykt6 binds Snap29.
Snap29 binds Syx7.
Atg8a binds Epg5, Plekhm1, Vps16A group (Vps16A, dor, car, Vps39, lt), Bruce and Grasp65.
Epg5 binds Rab7.
Grasp65 binds Lamp1.
Vps16A group binds Rab7.
Plekhm1 binds Rab7.

[Genes]
Pi3K59F (142323079): phosphatidylinositol 3-kinase [K00914; EC 2.7.1.137]
Pi3K92E (142333851): phosphatidylinositol-4,5-bisphosphate 3-kinase catalytic subunit alpha/beta/delta [K00922; EC 2.7.1.153]
142325138: phosphatidylinositol-3,4,5-trisphosphate 3-phosphatase and dual-specificity protein phosphatase PTEN [K01110; EC 3.1.3.16, 3.1.3.48, 3.1.3.67]
142320855: cathepsin B-like cysteine proteinase 4 [K01363; EC 3.4.22.1]
142321201: cathepsin B-like [K01363; EC 3.4.22.1]
142321202: cathepsin B-like cysteine proteinase 4 [K01363; EC 3.4.22.1]
142321597: cathepsin B-like cysteine proteinase 4 [K01363; EC 3.4.22.1]
142321928: cathepsin B-like isoform X1 [K01363; EC 3.4.22.1]
CtsB (142322285): cathepsin B [K01363; EC 3.4.22.1]
142322472: cathepsin B-like cysteine proteinase 3 [K01363; EC 3.4.22.1]
142326336: cathepsin B-like [K01363; EC 3.4.22.1]
CtsL1 (142327448): cathepsin L [K01365; EC 3.4.22.15]
142328143: cathepsin D [K01379; EC 3.4.23.5]
cathD (142328410): cathepsin D [K01379; EC 3.4.23.5]
Pi3K21B (142323676): phosphoinositide-3-kinase regulatory subunit alpha/beta/delta [K02649]
RpL40 (142326777): ubiquitin-large subunit ribosomal protein L40e [K02927]
RpS27A (142327365): ubiquitin-small subunit ribosomal protein S27Ae [K02977]
Traf6 (142319029): TNF receptor-associated factor 6 [K03175; EC 2.3.2.27]
eIF2alpha (142328837): translation initiation factor 2 subunit 1 [K03237]
142319971: cAMP-dependent protein kinase catalytic subunit 1-like [K04345; EC 2.7.11.11]
Pka-C1 (142327330): (RefSeq) protein kinase, cAMP-dependent, catalytic subunit 1 [K04345; EC 2.7.11.11]
Dsor1 (142322928): mitogen-activated protein kinase kinase 1 [K04368; EC 2.7.12.2]
142323015: mitogen-activated protein kinase 1/3 [K04371; EC 2.7.11.24]
mts (142334350): (RefSeq) protein phosphatase 2 catalytic subunit mts [K04382; EC 3.1.3.16]
142328259: mitogen-activated protein kinase kinase kinase 7 [K04427; EC 2.7.11.25]
Akt (142331086): RAC serine/threonine-protein kinase [K04456; EC 2.7.11.1]
S6k (142324023): ribosomal protein S6 kinase beta [K04688; EC 2.7.11.1]
Itpr (142323242): inositol 1,4,5-triphosphate receptor type 1 [K04958]
IKKepsilon (142321540): TANK-binding kinase 1 [K05410; EC 2.7.11.10]
Pdk1 (142325961): 3-phosphoinositide dependent protein kinase-1 [K06276; EC 2.7.11.1]
Lamp1 (142319761): lysosomal-associated membrane protein 1/2 [K06528]
AMPKalpha (142329340): 5'-AMP-activated protein kinase, catalytic alpha subunit [K07198; EC 2.7.11.31]
mTor (142323892): serine/threonine-protein kinase mTOR [K07203; EC 2.7.11.1]
raptor (142330026): regulatory associated protein of mTOR [K07204]
Tsc1 (142328630): tuberous sclerosis 1 [K07206]
gig (142329795): tuberous sclerosis 2 [K07207]
Rheb (142324879): Ras homolog enriched in brain [K07208]
Lkb1 (142322952): serine/threonine-protein kinase 11 [K07298; EC 2.7.11.1]
142323323: calcium/calmodulin-dependent protein kinase kinase 2 [K07359; EC 2.7.11.17]
142322071: GTPase KRas [K07827]
Ras85D (142327496): GTPase KRas [K07827]
Ras64B (142327988): Ras-related protein R-Ras2 [K07830]
142334108: Ras-related protein M-Ras [K07831]
Rab1 (142325233): Ras-related protein Rab-1A [K07874]
Rab7 (142329309): Ras-related protein Rab-7A [K07897; EC 3.6.5.2]
Rab8 (142325007): Ras-related protein Rab-8A [K07901]
Rab39 (142328242): Ras-related protein Rab-39B [K07925]
sima (142324926): hypoxia-inducible factor 1 alpha [K08268]
Atg1 (142323743): serine/threonine-protein kinase ULK2 [K08269; EC 2.7.11.1]
Atg13 (142329064): autophagy-related protein 13 [K08331]
Vps15 (142317321): phosphoinositide-3-kinase, regulatory subunit 4 [K08333; EC 2.7.11.1]
Atg6 (142324877): beclin [K08334]
Atg12 (142329748): ubiquitin-like protein ATG12 [K08336]
Atg7 (142328902): ubiquitin-like modifier-activating enzyme ATG7 [K08337]
Atg5 (142328227): autophagy-related protein 5 [K08339]
Atg8a (142331345): GABA(A) receptor-associated protein [K08341]
142319756: cysteine protease ATG4 [K08342; EC 3.4.22.-]
Atg3 (142319744): ubiquitin-like-conjugating enzyme ATG3 [K08343]
Syx7 (142329254): syntaxin 7 [K08488]
Syx17 (142319366): syntaxin 17 [K08491]
Snap29 (142323143): synaptosomal-associated protein 29 [K08509]
Ykt6 (142320638): synaptobrevin homolog YKT6 [K08516]
142317274: death-associated protein kinase [K08803; EC 2.7.11.1]
142330341: serine/threonine-protein kinase/endoribonuclease IRE1 [K08852; EC 2.7.11.1, 3.1.26.-]
PEK (142324753): eukaryotic translation initiation factor 2-alpha kinase 3 [K08860; EC 2.7.11.1]
Bruce (142324945): baculoviral IAP repeat-containing protein 6 (apollon) [K10586; EC 2.3.2.23]
Dsp1 (142332536): high mobility group protein B1 [K10802]
EndoB (142319729): endophilin-B1 [K11248]
BNIP3 (142324978): BCL2/adenovirus E1B 19 kDa protein-interacting protein 3 [K15464]
PRAS40 (142332620): proline-rich AKT1 substrate 1 [K16184]
RagA-B (142323405): Ras-related GTP-binding protein A/B [K16185]
RagC-D (142317399): Ras-related GTP-binding protein C/D [K16186]
Gcn2 (142325422): eukaryotic translation initiation factor 2-alpha kinase 4 [K16196; EC 2.7.11.1]
Atg17 (142319617): RB1-inducible coiled-coil protein 1 [K17589]
142331066: zinc finger FYVE domain-containing protein 1 [K17603]
Tap42 (142319594): immunoglobulin-binding protein 1 [K17606]
Atg10 (142324938): ubiquitin-like-conjugating enzyme ATG10 [K17888]
Atg14 (142325218): beclin 1-associated autophagy-related key regulator [K17889]
142332628: autophagy-related protein 16-1 [K17890]
Atg2 (142325553): autophagy-related protein 2 [K17906]
Atg9 (142319082): autophagy-related protein 9 [K17907]
Atg18a (142330096): autophagy-related protein 18 [K17908]
142323412: myotubularin-related protein 3/4 [K18082; EC 3.1.3.48, 3.1.3.64, 3.1.3.95]
EDTP (142323522): myotubularin-related protein 14 [K18086; EC 3.1.3.64, 3.1.3.95]
Rubicon (142320608): run domain Beclin-1 interacting and cysteine-rich containing protein [K19330]
142322971: autophagy-related protein 101 [K19730]
Atg101 (142323457): autophagy-related protein 101 [K19730]
Vps16A (142330203): vacuolar protein sorting-associated protein 16 [K20180]
dor (142329777): vacuolar protein sorting-associated protein 18 [K20181]
car (142327731): vacuolar protein sorting-associated protein 33A [K20182]
Vps39 (142325416): Vam6/Vps39-like protein vacuolar protein sorting-associated protein 39 [K20183]
lt (142325152): vacuolar protein sorting-associated protein 41 [K20184]
142325120: nuclear receptor-binding factor 2 [K21246]
TP53INP (142329382): tumor protein p53-inducible nuclear protein 2 [K21247]
Uvrag (142319698): UV radiation resistance-associated gene protein [K21249]
bchs (142322083): WD repeat and FYVE domain-containing protein 3 [K22262]
Plekhm1 (142323120): pleckstrin homology domain-containing family M member 1 [K23282]
Epg5 (142330601): ectopic P granules protein 5 [K23883]
Grasp65 (142324180): Golgi reassembly-stacking protein [K26797]
